AGORA2 Bacteroides clarus ERR2221196: NAD metabolism
Organism: Bacteroides clarus ERR2221196
19 reactions and 18 genes.

reaction | equation | compartment | EC | gene rule | PMID
L-aspartate oxidase | L-aspartate + H2O + O2 => Hydrogen peroxide + Ammonium + Oxaloacetate | cytosol | 1.4.3.16 | Bacteroides_clarus_ERR2221196.RAST.CDS.2509 | -
L-aspartate oxidase | L-aspartate + Fumarate => H+ + Iminoaspartate + Succinate | cytosol | 1.4.3.16 | - | -
quinolinate synthase | Dihydroxyacetone phosphate + Iminoaspartate => 2 H2O + phosphate + quinolinate(2-) | cytosol | 4.1.99.- | Bacteroides_clarus_ERR2221196.RAST.CDS.2531 | -
Nicotinate-Nucleotide Diphosphorylase (Carboxylating) | 2 H+ + 5-Phospho-alpha-D-ribose 1-diphosphate + quinolinate(2-) => CO2 + Nicotinate D-ribonucleotide + Diphosphate | cytosol | 2.4.2.19 | Bacteroides_clarus_ERR2221196.RAST.CDS.1148 | -
Nicotinate-Nucleotide Adenylyltransferase | ATP + H+ + Nicotinate D-ribonucleotide => Deamino-NAD+ + Diphosphate | cytosol | 2.7.7.1, 2.7.7.18 | Bacteroides_clarus_ERR2221196.RAST.CDS.1296 | -
NAD synthase (nh3) | ATP + Deamino-NAD+ + Ammonium => AMP + H+ + NAD+ + Diphosphate | cytosol | 6.3.1.5, 6.3.5.1 | Bacteroides_clarus_ERR2221196.RAST.CDS.2012 | -
Nicotinate-nucleotide dimethylbenzimidazole phosphoribosyltransferase | 5,6-Dimethylbenzimidazole + Nicotinate D-ribonucleotide => N1-(5-Phospho-alpha-D-ribosyl)-5,6-dimethylbenzimidazole + H+ + Nicotinate | cytosol | 2.4.2.21 | Bacteroides_clarus_ERR2221196.RAST.CDS.2611 | -
nicotinic acid mononucleotide pyrophosphorylase | ATP + H2O + Nicotinate + 5-Phospho-alpha-D-ribose 1-diphosphate => ADP + Nicotinate D-ribonucleotide + phosphate + Diphosphate | cytosol | 6.3.4.21 | Bacteroides_clarus_ERR2221196.RAST.CDS.2620 | -
Nicotinate D-Ribonucleotide Phosphohydrolase | H2O + Nicotinate D-ribonucleotide => Nicotinate D-ribonucleoside + phosphate | cytosol | 3.1.3.-, 3.1.3.5 | Bacteroides_clarus_ERR2221196.RAST.CDS.3342 or (Bacteroides_clarus_ERR2221196.RAST.CDS.319 or Bacteroides_clarus_ERR2221196.RAST.CDS.318 or Bacteroides_clarus_ERR2221196.RAST.CDS.2115) | -
nucleotide phosphatase | H+ + Nicotinate + alpha-D-Ribose 1-phosphate <=> Nicotinate D-ribonucleoside + phosphate | cytosol | 2.4.2.1 | Bacteroides_clarus_ERR2221196.RAST.CDS.494 or Bacteroides_clarus_ERR2221196.RAST.CDS.1350 | -
Nicotinamide-D-Ribonucleotide Amidohydrolase | H2O + NMN <=> Ammonium + Nicotinate D-ribonucleotide | cytosol | 3.5.1.42 | Bacteroides_clarus_ERR2221196.RAST.CDS.1513 | -
NAPRTase | H+ + Nicotinate + 5-Phospho-alpha-D-ribose 1-diphosphate => Nicotinate D-ribonucleotide + Diphosphate | cytosol | 2.4.2.11 | Bacteroides_clarus_ERR2221196.RAST.CDS.2620 | -
L-aspartate oxidase | L-aspartate + O2 => Hydrogen peroxide + H+ + Iminoaspartate | cytosol | 1.4.3.16 | Bacteroides_clarus_ERR2221196.RAST.CDS.2509 | -
NAD diphosphatase | H2O + NAD+ => AMP + 2 H+ + NMN | cytosol | 3.6.1.22, 3.6.1.9 | Bacteroides_clarus_ERR2221196.RAST.CDS.1132 | -
nicotinamide-nucleotide adenylyltransferase | ATP + H+ + NMN => NAD+ + Diphosphate | cytosol | 2.7.7.1, 2.7.7.18 | Bacteroides_clarus_ERR2221196.RAST.CDS.1296 | -
NAD Kinase | ATP + NAD+ => ADP + H+ + NADP+ | cytosol | 2.7.1.23 | Bacteroides_clarus_ERR2221196.RAST.CDS.3038 | -
NAD kinase (dTTP) | dTTP + NAD+ => dTDP + H+ + NADP+ | cytosol | 2.7.1.23 | Bacteroides_clarus_ERR2221196.RAST.CDS.3038 | -
NADH peroxidase | Hydrogen peroxide + H+ + NADH => 2 H2O + NAD+ | cytosol | - | Bacteroides_clarus_ERR2221196.RAST.CDS.186 or Bacteroides_clarus_ERR2221196.RAST.CDS.187 | -
Purine-Nucleoside Phosphorylase | phosphate + N-Ribosylnicotinamide <=> H+ + Nicotinamide + alpha-D-Ribose 1-phosphate | cytosol | 2.4.2.-, 2.4.2.1 | Bacteroides_clarus_ERR2221196.RAST.CDS.494 or Bacteroides_clarus_ERR2221196.RAST.CDS.1350 | -

Genes: Bacteroides_clarus_ERR2221196.RAST.CDS.2509, Bacteroides_clarus_ERR2221196.RAST.CDS.1132, Bacteroides_clarus_ERR2221196.RAST.CDS.3038, Bacteroides_clarus_ERR2221196.RAST.CDS.2012, Bacteroides_clarus_ERR2221196.RAST.CDS.2620, Bacteroides_clarus_ERR2221196.RAST.CDS.1296, Bacteroides_clarus_ERR2221196.RAST.CDS.2611, Bacteroides_clarus_ERR2221196.RAST.CDS.1148, Bacteroides_clarus_ERR2221196.RAST.CDS.494, Bacteroides_clarus_ERR2221196.RAST.CDS.1350, Bacteroides_clarus_ERR2221196.RAST.CDS.186, Bacteroides_clarus_ERR2221196.RAST.CDS.187, Bacteroides_clarus_ERR2221196.RAST.CDS.3342, Bacteroides_clarus_ERR2221196.RAST.CDS.319, Bacteroides_clarus_ERR2221196.RAST.CDS.318, Bacteroides_clarus_ERR2221196.RAST.CDS.2115, Bacteroides_clarus_ERR2221196.RAST.CDS.2531, Bacteroides_clarus_ERR2221196.RAST.CDS.1513